Organism: Fragaria vesca
Source: MapMan bin assignment (PLAZA 5.0)

Genes assigned to this bin (1):
- FvH4_5g34710

MapMan bin: Amino acid metabolism > biosynthesis > glutamate family > glutamate-derived amino acids > arginine > argininosuccinate lyase
Identifier: 4.1.1.1.2.4
Parent bin: Amino acid metabolism > biosynthesis > glutamate family > glutamate-derived amino acids > arginine
